Two-component system - Prodigiosinella confusarubida ATCC 39006
KEGG pathway serq02020
Organism: Prodigiosinella confusarubida ATCC 39006 (Prokaryotes > Bacteria > Enterobacteria > Prodigiosinella)
Derived from the reference map by orthology, which does not show that the pathway is active here.
Class: Environmental Information Processing > Signal transduction

## Interactions and regulation (reference wiring, genes placed by orthology)
Key: -> activation, -| inhibition, => induced expression, =| repressed expression, --- binding, -+- dissociation, ..> indirect effect, -/- lost interaction, ... state change.
Orthophosphate is linked to phoR (relation type not given)
phoR -> phoB (phosphorylation)
Nitrate/Nitrite is linked to CWC46_12595 [narX] (relation type not given)
CWC46_12595 [narX] -> CWC46_12590 [narL] (phosphorylation)
CWC46_12590 [narL] =| CWC46_05220 [frdA]; CWC46_05215 [frdB]; CWC46_05210 [frdC]; CWC46_05205 [frdD]
CWC46_12590 [narL] => CWC46_12605 [narG]; narH; narJ; narI
Magnesium cation is linked to CWC46_14745 [phoQ] (relation type not given)
CWC46_14745 [phoQ] -> CWC46_14740 [phoP] (phosphorylation)
Polymyxin B is linked to CWC46_14745 [phoQ] (relation type not given)
Potassium cation is linked to CWC46_00645 [envZ] (relation type not given)
CWC46_00645 [envZ] -> CWC46_00650 [ompR] (phosphorylation)
CWC46_00650 [ompR] => CWC46_11980 [ompF]/CWC46_11985 [ompF]
CWC46_12550 [rstB] -> CWC46_12555 [rstA] (phosphorylation)
CWC46_03415 [cpxA] -> CWC46_03420 [cpxR]/CWC46_06860 [cpxR] (phosphorylation)
CWC46_03420 [cpxR]/CWC46_06860 [cpxR] => CWC46_08690 [degP]; CWC46_22305 [mzrA]
CWC46_22305 [mzrA] -> CWC46_00645 [envZ]
D-Glucose is linked to the complex of CWC46_18705 [rcsC] + CWC46_07385 [rcsF] (relation type not given)
the complex of CWC46_18705 [rcsC] + CWC46_07385 [rcsF] -> CWC46_18695 [rcsD] (phosphorylation)
CWC46_18695 [rcsD] -> CWC46_18700 [rcsB] (phosphorylation)
CWC46_16945 [sdiA] -> CWC46_16790 [uvrY]
csrA => CWC46_07240 [barA]
CWC46_07240 [barA] -> CWC46_16790 [uvrY] (phosphorylation)
Fe3+ is linked to CWC46_04645 [basS] (relation type not given)
CWC46_04645 [basS] -> CWC46_04650 [basR] (phosphorylation)
CWC46_04650 [basR] => CWC46_02815 [arnB]
Copper is linked to CWC46_20415 [cusS] (relation type not given)
CWC46_20415 [cusS] -> CWC46_20410 [cusR] (phosphorylation)
CWC46_09455 [baeS] -> CWC46_09450 [baeR] (phosphorylation)
CWC46_09450 [baeR] => CWC46_09460 [mdtD]
CWC46_09450 [baeR] =| CWC46_09475 [mdtA]; CWC46_09470 [mdtB]; CWC46_09465 [mdtC]
Potassium cation -> CWC46_18180 [kdpD]
CWC46_18180 [kdpD] -> CWC46_18185 [kdpE] (phosphorylation)
CWC46_18185 [kdpE] => CWC46_18165 [kdpA]; kdpB; CWC46_18175 [kdpC]; kdpF
Ubiquinone/Menaquinone/2-Demethylmenaquinone -| CWC46_00370 [arcB]
CWC46_00370 [arcB] -> CWC46_05785 [arcA] (phosphorylation)
CWC46_10285 [tctE] -> CWC46_10280 [tctD] (phosphorylation)
CWC46_10280 [tctD] => CWC46_10265 [tctA]/CWC46_03045 [tctA]/CWC46_01470 [tctA]; CWC46_10270 [tctB]/CWC46_03040 [tctB]/CWC46_01465 [tctB]; CWC46_10275 [tctC]/CWC46_01460 [tctC]/CWC46_03035 [tctC]
CWC46_19505 [glnD] -> CWC46_08985 [glnB]
CWC46_08985 [glnB] -> CWC46_02180 [glnL]
CWC46_02180 [glnL] -> CWC46_02185 [glnG] (phosphorylation)
CWC46_02185 [glnG] => glnA
Nitrogen is linked to CWC46_02180 [glnL] (relation type not given)
CWC46_08970 [glrK] -> the complex of CWC46_08980 [glrR] + CWC46_00505 [rpoN] (phosphorylation)
the complex of CWC46_11365 [cheA] + CWC46_13905 [tsr] group (CWC46_13905 [tsr], CWC46_11375 [tsr], CWC46_06980 [tsr], CWC46_01395 [tar], CWC46_22530 [trg], CWC46_05745 [trg], CWC46_11340 [trg], CWC46_07010 [mcp], CWC46_19165 [mcp], CWC46_06555 [mcp], CWC46_19320 [mcp], CWC46_02960 [mcp], CWC46_11695 [mcp], CWC46_16050 [mcp], CWC46_03330 [mcp], CWC46_18215 [mcp], CWC46_22665 [mcp], CWC46_14725 [mcp], CWC46_21180 [mcp]) + CWC46_11370 [cheW] -> CWC46_11390 [cheY]; CWC46_11385 [cheB]; CWC46_17580 [cheV] (phosphorylation)
CWC46_11385 [cheB] -| CWC46_13905 [tsr] group (demethylation)
CWC46_11380 [cheR] -> CWC46_13905 [tsr] group (methylation)
Citrate is linked to CWC46_15660 [dpiB] (relation type not given)
CWC46_15660 [dpiB] -> dpiA (phosphorylation)
dpiA => citC; citD; citE; citF; citX; citG
Fumarate is linked to CWC46_03075 [dcuS] (relation type not given)
CWC46_03075 [dcuS] -> CWC46_03080 [dcuR] (phosphorylation)
CWC46_03080 [dcuR] => CWC46_17240 [dcuB]
CWC46_11420 [flgM] -| fliA

## Genes
phoR (CWC46_19140): two-component system sensor histidine kinase PhoR [K07636; EC 2.7.13.3]
phoB (CWC46_19145): DNA-binding response regulator [K07657]
CWC46_02680: phosphate ABC transporter substrate-binding protein PstS [K02040]
CWC46_14745: two-component system sensor histidine kinase PhoQ [K07637; EC 2.7.13.3]
CWC46_14740: two-component system response regulator PhoP [K07660]
CWC46_00645: two-component system sensor histidine kinase EnvZ [K07638; EC 2.7.13.3]
CWC46_00650: DNA-binding response regulator [K07659]
CWC46_11980: porin [K09476]
CWC46_11985: porin [K09476]
CWC46_03415: two-component system sensor histidine kinase CpxA [K07640; EC 2.7.13.3]
CWC46_03420: DNA-binding response regulator [K07662]
CWC46_06860: hypothetical protein [K07662]
CWC46_22305: modulator protein [K25864]
CWC46_12550: two-component system sensor histidine kinase RstB [K07639; EC 2.7.13.3]
CWC46_12555: two-component system response regulator RstA [K07661]
CWC46_08690: serine endoprotease DegP [K04771; EC 3.4.21.107]
CWC46_09455: two-component system sensor histidine kinase BaeA [K07642; EC 2.7.13.3]
CWC46_09450: two-component system response regulator BaeR [K07664]
CWC46_09475: multidrug transporter subunit MdtA [K07799]
CWC46_09470: multidrug transporter subunit MdtB [K07788]
CWC46_09465: multidrug transporter subunit MdtC [K07789]
CWC46_09460: multidrug transporter subunit MdtD [K18326]
CWC46_04645: two-component system sensor histidine kinase BasS [K07643; EC 2.7.13.3]
CWC46_04650: two-component system response regulator BasR [K07771]
CWC46_02815: UDP-4-amino-4-deoxy-L-arabinose aminotransferase [K07806; EC 2.6.1.87]
CWC46_20415: two-component sensor histidine kinase [K07644; EC 2.7.13.3]
CWC46_20410: DNA-binding response regulator [K07665]
CWC46_11345: flagellar transcriptional regulator FlhD [K02403]
CWC46_11350: flagellar transcriptional regulator FlhC [K02402]
CWC46_11570: flagellin FliC [K02406]
fliA (CWC46_11610): RNA polymerase sigma factor FliA [K02405]
motA (CWC46_11355): flagellar motor stator protein MotA [K02556]
CWC46_18180: two-component system sensor histidine kinase KdbD [K07646; EC 2.7.13.3]
CWC46_18185: two-component system response regulator KdpE [K07667]
CWC46_18165: potassium-transporting ATPase subunit KdpA [K01546]
kdpB (CWC46_18170): K(+)-transporting ATPase subunit B [K01547; EC 7.2.2.6]
CWC46_18175: potassium-transporting ATPase subunit KdpC [K01548]
kdpF (CWC46_18160): K(+)-transporting ATPase subunit F [K01545]
CWC46_00370: aerobic respiration two-component sensor histidine kinase ArcB [K07648; EC 2.7.13.3]
CWC46_05785: two-component system response regulator ArcA [K07773]
CWC46_10285: sensor histidine kinase [K07649; EC 2.7.13.3]
CWC46_10280: transcriptional regulator TctD [K07774]
CWC46_10265: tripartite tricarboxylate transporter permease [K07793]
CWC46_03045: C4-dicarboxylate ABC transporter permease [K07793]
CWC46_01470: C4-dicarboxylate ABC transporter permease [K07793]
CWC46_10270: tripartite tricarboxylate transporter TctB family protein [K07794]
CWC46_03040: tripartite tricarboxylate transporter TctB family protein [K07794]
CWC46_01465: tripartite tricarboxylate transporter TctB family protein [K07794]
CWC46_10275: tricarboxylic transporter [K07795]
CWC46_01460: tripartite tricarboxylate transporter substrate binding protein [K07795]
CWC46_03035: tripartite tricarboxylate transporter substrate binding protein [K07795]
CWC46_05395: glycoside hydrolase family 68 protein [K00692; EC 2.4.1.10]
CWC46_02935: chromosomal replication initiator protein DnaA [K02313]
CWC46_16200: alanine-phosphoribitol ligase [K03367; EC 6.1.1.13]
CWC46_16205: alanine-phosphoribitol ligase [K03367; EC 6.1.1.13]
CWC46_17725: D-alanyl-D-alanine dipeptidase [K08641; EC 3.4.13.22]
CWC46_15660: sensor histidine kinase [K07700; EC 2.7.13.3]
dpiA (CWC46_15665): response regulator [K07702]
citC (CWC46_11290): [citrate (pro-3S)-lyase] ligase [K01910; EC 6.2.1.22]
citC (CWC46_15645): [citrate (pro-3S)-lyase] ligase [K01910; EC 6.2.1.22]
citD (CWC46_11295): citrate lyase acyl carrier protein [K01646]
citD (CWC46_15640): citrate lyase acyl carrier protein [K01646]
citE (CWC46_11300): citrate (pro-3S)-lyase subunit beta [K01644; EC 4.1.3.34]
citE (CWC46_15635): citrate (pro-3S)-lyase subunit beta [K01644; EC 4.1.3.34]
citF (CWC46_11305): citrate lyase subunit alpha [K01643; EC 2.8.3.10]
citF (CWC46_15630): citrate lyase subunit alpha [K01643; EC 2.8.3.10]
citX (CWC46_11310): citrate lyase holo-[acyl-carrier protein] synthase [K05964; EC 2.7.7.61]
citX (CWC46_15625): citrate lyase holo-[acyl-carrier protein] synthase [K05964; EC 2.7.7.61]
citG (CWC46_11315): triphosphoribosyl-dephospho-CoA synthase CitG [K05966; EC 2.4.2.52]
citG (CWC46_15620): triphosphoribosyl-dephospho-CoA synthase CitG [K05966; EC 2.4.2.52]
CWC46_03075: two-component system sensor histidine kinase DcuS [K07701; EC 2.7.13.3]
CWC46_03080: two-component system response regulator DcuR [K07703]
CWC46_17240: anaerobic C4-dicarboxylate transporter [K07792]
CWC46_11215: NAD-dependent malic enzyme [K00027; EC 1.1.1.38]
CWC46_03125: malate permease [K11616]
CWC46_12595: nitrate/nitrite two-component system sensor histidine kinase NarX [K07673; EC 2.7.13.3]
CWC46_12590: two-component system response regulator NarL [K07684]
CWC46_12605: nitrate reductase subunit alpha [K00370; EC 1.7.5.1, 1.7.99.-]
narH (CWC46_12610): nitrate reductase subunit beta [K00371; EC 1.7.5.1, 1.7.99.-]
narI (CWC46_12620): respiratory nitrate reductase subunit gamma [K00374; EC 1.7.5.1, 1.7.99.-]
narJ (CWC46_12615): nitrate reductase molybdenum cofactor assembly chaperone [K00373]
CWC46_05220: fumarate reductase flavoprotein subunit [K00244; EC 1.3.5.1]
CWC46_05215: succinate dehydrogenase/fumarate reductase iron-sulfur subunit [K00245; EC 1.3.5.1]
CWC46_05210: fumarate reductase subunit FrdC [K00246]
CWC46_05205: fumarate reductase subunit FrdD [K00247]
CWC46_07385: Rcs stress response system protein RcsF [K06080]
CWC46_18705: two-component system sensor histidine kinase RcsC [K07677; EC 2.7.13.3]
CWC46_18695: phosphotransferase RcsD [K07676; EC 2.7.13.3]
CWC46_18700: transcriptional regulator RcsB [K07687]
CWC46_07240: two-component sensor histidine kinase BarA [K07678; EC 2.7.13.3]
CWC46_16790: two-component system response regulator UvrY [K07689]
CWC46_16945: LuxR family transcriptional regulator [K07782]
csrA (CWC46_08310): carbon storage regulator [K03563]
CWC46_19505: bifunctional uridylyltransferase/uridylyl-removing protein GlnD [K00990; EC 2.7.7.59]
CWC46_08985: nitrogen regulatory protein P-II [K04751]
CWC46_02180: nitrogen regulation protein NR(II) [K07708; EC 2.7.13.3]
CWC46_02185: sigma-54-dependent Fis family transcriptional regulator [K07712]
glnA (CWC46_02175): glutamate--ammonia ligase [K01915; EC 6.3.1.2]
nifA (CWC46_05415): nif-specific transcriptional activator NifA [K02584]
CWC46_18495: acetate CoA-transferase subunit alpha [K01034; EC 2.8.3.8, 2.8.3.9]
CWC46_18500: CoA transferase subunit B [K01035; EC 2.8.3.8, 2.8.3.9]
CWC46_18505: acetyl-CoA C-acetyltransferase [K00626; EC 2.3.1.9]
CWC46_03205: dicarboxylate/amino acid:cation symporter [K11103]
CWC46_00505: RNA polymerase sigma-54 factor [K03092]
CWC46_08970: sensor histidine kinase [K07711; EC 2.7.13.3]
CWC46_08980: two-component system response regulator GlrR [K07715]
CWC46_10615: hydrogenase 2 small subunit [K06282; EC 1.12.99.6]
CWC46_10630: hydrogenase 2 large subunit [K06281; EC 1.12.99.6]
CWC46_11380: protein-glutamate O-methyltransferase CheR [K00575; EC 2.1.1.80]
CWC46_07010: methyl-accepting chemotaxis protein [K03406]
CWC46_19165: methyl-accepting chemotaxis protein [K03406]
CWC46_06555: methyl-accepting chemotaxis protein [K03406]
CWC46_19320: methyl-accepting chemotaxis protein [K03406]
CWC46_02960: methyl-accepting chemotaxis protein [K03406]
CWC46_11695: methyl-accepting chemotaxis protein [K03406]
CWC46_16050: methyl-accepting chemotaxis protein [K03406]
CWC46_03330: methyl-accepting chemotaxis protein [K03406]
CWC46_18215: methyl-accepting chemotaxis protein [K03406]
CWC46_22665: methyl-accepting chemotaxis protein [K03406]
CWC46_14725: methyl-accepting chemotaxis protein [K03406]
CWC46_21180: chemotaxis protein [K03406]
CWC46_13905: methyl-accepting chemotaxis protein [K05874]
CWC46_11375: methyl-accepting chemotaxis protein II [K05874]
CWC46_06980: methyl-accepting chemotaxis protein [K05874]
CWC46_01395: methyl-accepting chemotaxis protein [K05875]
CWC46_22530: methyl-accepting chemotaxis protein [K05876]
CWC46_05745: methyl-accepting chemotaxis protein [K05876]
CWC46_11340: methyl-accepting chemotaxis protein [K05876]
CWC46_11370: chemotaxis protein CheW [K03408]
CWC46_11365: chemotaxis protein CheA [K03407; EC 2.7.13.3]
CWC46_11390: chemotaxis protein CheY [K03413]
CWC46_11385: chemotaxis response regulator protein-glutamate methylesterase [K03412; EC 3.1.1.61, 3.5.1.44]
CWC46_17580: chemotaxis protein CheV [K03415]
artP (CWC46_18335): amino acid ABC transporter ATP-binding protein [K10004; EC 7.4.2.1]
CWC46_18330: amino acid ABC transporter permease [K10002]
CWC46_18325: amino acid ABC transporter permease [K10003]
CWC46_18320: glutamate/aspartate ABC transporter substrate-binding protein [K10001]
CWC46_04470: cAMP-activated global transcriptional regulator CRP [K10914]
CWC46_18075: cytochrome bd-I ubiquinol oxidase subunit I [K00425; EC 7.1.1.7]
cydB (CWC46_18070): cytochrome d ubiquinol oxidase subunit II [K00426; EC 7.1.1.7]
CWC46_18065: cytochrome bd-I oxidase subunit CydX [K00424; EC 7.1.1.7]
CWC46_00305: outer membrane channel protein TolC [K12340]
CWC46_05505: hypothetical protein [K12340]
CWC46_09800: polysaccharide export protein Wza [K01991]
CWC46_09805: protein tyrosine phosphatase [K25307; EC 3.1.3.48]
CWC46_09810: tyrosine-protein kinase [K16692; EC 2.7.10.3]
CWC46_03820: UDP-N-acetylglucosamine 2-epimerase (non-hydrolyzing) [K01791; EC 5.1.3.14]
CWC46_03825: UDP-N-acetyl-D-mannosamine dehydrogenase [K02472; EC 1.1.1.336]
CWC46_16485: acyl-CoA thioesterase [K01051; EC 3.1.1.11]
CWC46_08990: pectinesterase A [K01051; EC 3.1.1.11]
CWC46_13490: endoglucanase [K01179; EC 3.2.1.4]
CWC46_11420: anti-sigma-28 factor FlgM [K02398]
